EMBL GEMs Vibrio diazotrophicus NBRC 103148: Murein Recycling
Organism: Vibrio diazotrophicus NBRC 103148
30 reactions and 27 genes.
The model file names no subsystems; reactions are grouped by the subsystem or pathway that their identifiers have in BiGG, VMH, KEGG or MetaCyc, so a group may be only a fragment of its pathway.

1. L-alanyl-gamma-glutamate epimerase, EC 5.1.1.20
   L-alanine-D-glutamate ⇌ L-alanine-L-glutamate  (cytosol)
   Genes: dgcA

2. L-alanyl-gamma-L-glutamate peptidase, EC 3.4.13.18
   L-alanine-L-glutamate + H2O → L-Alanine + L-Glutamate  (cytosol)
   Genes: AAGA51_RS12015

3. Murein D,D-endopeptidase (murein3px4p) (periplasm)
   H2O + Two disacharide linked murein units, tripeptide crosslinked tetrapeptide (A2pm->D-ala) (middle of chain) → Two linked disacharide tetrapeptide and tripeptide murein units (uncrosslinked, middle of chain)  (periplasm)
   Genes: WP_081878696.1

4. Murein lytic transglycosylase (murein4p3p) (periplasm)
   Two linked disacharide tetrapeptide and tripeptide murein units (uncrosslinked, middle of chain) → N-Acetyl-D-glucosamine(anhydrous)N-Acetylmuramyl-tripeptide + N-Acetyl-D-glucosamine(anhydrous)N-Acetylmuramyl-tetrapeptide  (periplasm)
   Genes: AAGA51_RS11780 or mltA or AAGA51_RS02925 or AAGA51_RS04665 or mltF or mltC

5. N-Acetyl-D-glucosamine(anhydrous)N-Acetylmuramyl-tripeptide amidase (periplasm)
   N-Acetyl-D-glucosamine(anhydrous)N-Acetylmuramyl-tripeptide + H2O → L-alanine-D-glutamate-meso-2,6-diaminoheptanedioate + N-Acetyl-D-glucosamine(anhydrous)N-Acetylmuramic acid  (periplasm)
   Genes: AAGA51_RS13825

6. Tripeptide (LalaDgluMdap) transport via ABC system (periplasm)
   ATP [cytosol] + H2O [cytosol] + L-alanine-D-glutamate-meso-2,6-diaminoheptanedioate [periplasm] → L-alanine-D-glutamate-meso-2,6-diaminoheptanedioate [cytosol] + ADP [cytosol] + H+ [cytosol] + Phosphate [cytosol]
   Genes: AAGA51_RS09705 and oppB and oppC and oppD and oppF

7. UDP-N-acetylmuramate:L-alanyl-gamma-D-glutamyl-meso-diaminopimelate ligase
   L-alanine-D-glutamate-meso-2,6-diaminoheptanedioate + ATP + UDP-N-acetylmuramate → ADP + H+ + Phosphate + UDP-N-acetylmuramoyl-L-alanyl-D-gamma-glutamyl-meso-2,6-diaminopimelate  (cytosol)
   Genes: mpl

8. GlcNAc-anhMurNAc transport in via proton symport (periplasm)
   N-Acetyl-D-glucosamine(anhydrous)N-Acetylmuramic acid [periplasm] + H+ [periplasm] → N-Acetyl-D-glucosamine(anhydrous)N-Acetylmuramic acid [cytosol] + H+ [cytosol]
   Genes: AAGA51_RS12120

9. N-Acetyl-D-glucosamine(anhydrous)N-Acetylmuramyl beta -1,4-N-acetylglucosaminidase
   N-Acetyl-D-glucosamine(anhydrous)N-Acetylmuramic acid + H2O → N-Acetyl-D-glucosamine + 1,6-anhydrous-N-Acetylmuramate  (cytosol)
   Genes: nagZ

10. N-acetylglucosamine kinase, EC 2.7.1.59
   N-Acetyl-D-glucosamine + ATP → N-Acetyl-D-glucosamine 6-phosphate + ADP + H+  (cytosol)
   Genes: nagK

11. 1,6-anhydrous-N-Acetylmuramate kinase
   1,6-anhydrous-N-Acetylmuramate + ATP + H2O → N-acetylmuramate 6-phosphate + ADP + H+  (cytosol)
   Genes: AAGA51_RS02885

12. GlcNAc-anhMurNAc tripeptide transport in via proton symport (periplasm)
   N-Acetyl-D-glucosamine(anhydrous)N-Acetylmuramyl-tripeptide [periplasm] + H+ [periplasm] → N-Acetyl-D-glucosamine(anhydrous)N-Acetylmuramyl-tripeptide [cytosol] + H+ [cytosol]
   Genes: AAGA51_RS12120

13. N-Acetyl-D-glucosamine(anhydrous)N-Acetylmuramyl-tripeptide amidase
   N-Acetyl-D-glucosamine(anhydrous)N-Acetylmuramyl-tripeptide + H2O → L-alanine-D-glutamate-meso-2,6-diaminoheptanedioate + N-Acetyl-D-glucosamine(anhydrous)N-Acetylmuramic acid  (cytosol)
   Genes: ampD

14. N-Acetyl-D-glucosamine(anhydrous)N-Acetylmuramyl-tripeptide beta -1,4-N-acetylglucosaminidase
   N-Acetyl-D-glucosamine(anhydrous)N-Acetylmuramyl-tripeptide + H2O → N-Acetyl-D-glucosamine + 1,6-anhydrous-N-Acetylmuramyl-tripeptide  (cytosol)
   Genes: nagZ

15. Anhydrous-N-Acetylmuramyl-tripeptide amidase
   1,6-anhydrous-N-Acetylmuramyl-tripeptide + H2O → L-alanine-D-glutamate-meso-2,6-diaminoheptanedioate + 1,6-anhydrous-N-Acetylmuramate  (cytosol)
   Genes: ampD

16. N-Acetyl-D-glucosamine(anhydrous)N-Acetylmuramyl-tetrapeptide amidase (periplasm)
   N-Acetyl-D-glucosamine(anhydrous)N-Acetylmuramyl-tetrapeptide + H2O → L-alanine-D-glutamate-meso-2,6-diaminoheptanedioate-D-alanine + N-Acetyl-D-glucosamine(anhydrous)N-Acetylmuramic acid  (periplasm)
   Genes: AAGA51_RS13825

17. Tetrapeptide (LalaDgluMdapDala) transport via ABC system (periplasm)
   ATP [cytosol] + H2O [cytosol] + L-alanine-D-glutamate-meso-2,6-diaminoheptanedioate-D-alanine [periplasm] → L-alanine-D-glutamate-meso-2,6-diaminoheptanedioate-D-alanine [cytosol] + ADP [cytosol] + H+ [cytosol] + Phosphate [cytosol]
   Genes: AAGA51_RS09705 and oppB and oppC and oppD and oppF

18. UDP-N-acetylmuramate:L-alanyl-gamma-D-glutamyl-meso-diaminopimelate-D-alanine ligase
   L-alanine-D-glutamate-meso-2,6-diaminoheptanedioate-D-alanine + ATP + UDP-N-acetylmuramate → ADP + H+ + Phosphate + UDP-N-acetylmuramoyl-L-alanyl-D-gamma-glutamyl-meso-2,6-diaminopimelate-D-alanine  (cytosol)
   Genes: mpl

19. UDP-N-acetylmuramoyl-L-alanyl-D-gamma-glutamyl-meso-2,6-diaminopimelate-D-alanine L,D-carboxypeptidase
   H2O + UDP-N-acetylmuramoyl-L-alanyl-D-gamma-glutamyl-meso-2,6-diaminopimelate-D-alanine → D-Alanine + UDP-N-acetylmuramoyl-L-alanyl-D-gamma-glutamyl-meso-2,6-diaminopimelate  (cytosol)

20. GlcNAc-anhMurNAc tetrapeptide transport in via proton symport (periplasm)
   N-Acetyl-D-glucosamine(anhydrous)N-Acetylmuramyl-tetrapeptide [periplasm] + H+ [periplasm] → N-Acetyl-D-glucosamine(anhydrous)N-Acetylmuramyl-tetrapeptide [cytosol] + H+ [cytosol]
   Genes: AAGA51_RS12120

21. N-Acetyl-D-glucosamine(anhydrous)N-Acetylmuramyl-tetrapeptide amidase
   N-Acetyl-D-glucosamine(anhydrous)N-Acetylmuramyl-tetrapeptide + H2O → L-alanine-D-glutamate-meso-2,6-diaminoheptanedioate-D-alanine + N-Acetyl-D-glucosamine(anhydrous)N-Acetylmuramic acid  (cytosol)
   Genes: ampD

22. N-Acetyl-D-glucosamine(anhydrous)N-Acetylmuramyl-tetrapeptide beta -1,4-N-acetylglucosaminidase
   N-Acetyl-D-glucosamine(anhydrous)N-Acetylmuramyl-tetrapeptide + H2O → N-Acetyl-D-glucosamine + 1,6-anhydrous-N-Acetylmuramyl-tetrapeptide  (cytosol)
   Genes: nagZ

23. Anhydrous-N-Acetylmuramyl-tetrapeptide amidase
   1,6-anhydrous-N-Acetylmuramyl-tetrapeptide + H2O → L-alanine-D-glutamate-meso-2,6-diaminoheptanedioate-D-alanine + 1,6-anhydrous-N-Acetylmuramate  (cytosol)
   Genes: ampD

24. Murein D,D-endopeptidase (murein5px4p) (periplasm)
   H2O + Two disacharide linked murein units, pentapeptide crosslinked tetrapeptide (A2pm->D-ala) (middle of chain) → Two linked disacharide pentapeptide and tetrapeptide murein units (uncrosslinked, middle of chain)  (periplasm)
   Genes: WP_081878696.1

25. Murein D,D-endopeptidase (murein4px4px4p) (periplasm)
   H2O + Three disacharide linked murein units (tetrapeptide crosslinked tetrapeptide (A2pm->D-ala) & tetrapeptide corsslinked tetrapeptide (A2pm->D-ala)) (middle of chain) → Three disacharide linked murein units (tetrapeptide crosslinked tetrapeptide (A2pm->D-ala), one uncrosslinked tetrapaptide) (middle of chain)  (periplasm)
   Genes: WP_081878696.1

26. Murein lytic transglycosylase (murein4px4p4p) (periplasm)
   Three disacharide linked murein units (tetrapeptide crosslinked tetrapeptide (A2pm->D-ala), one uncrosslinked tetrapaptide) (middle of chain) → N-Acetyl-D-glucosamine(anhydrous)N-Acetylmuramyl-tetrapeptide + Two disacharide linked murein units, tetrapeptide corsslinked tetrapeptide (A2pm->D-ala) (middle of chain)  (periplasm)
   Genes: AAGA51_RS11780 or mltA or AAGA51_RS02925 or AAGA51_RS04665 or mltF or mltC

27. Murein D,D-endopeptidase (murein4px4p) (periplasm)
   H2O + Two disacharide linked murein units, tetrapeptide corsslinked tetrapeptide (A2pm->D-ala) (middle of chain) → Two linked disacharide tetrapeptide murein units (uncrosslinked, middle of chain)  (periplasm)
   Genes: WP_081878696.1

28. Murein lytic transglycosylase (murein4p4p) (periplasm)
   Two linked disacharide tetrapeptide murein units (uncrosslinked, middle of chain) → 2 N-Acetyl-D-glucosamine(anhydrous)N-Acetylmuramyl-tetrapeptide  (periplasm)
   Genes: AAGA51_RS11780 or mltA or AAGA51_RS02925 or AAGA51_RS04665 or mltF or mltC

29. Murein L,D-endopeptidase (murein5px3p) (periplasm)
   H2O + Two disacharide linked murein units, pentapeptide corsslinked tripeptide (A2pm->A2pm) (middle of chain) → Two linked disacharide pentapeptide and tripeptide murein units (uncrosslinked, middle of chain)  (periplasm)
   Genes: AAGA51_RS20545 or AAGA51_RS12765 or bepA or shyA or sppA or AAGA51_RS13920

30. Murein lytic transglycosylase (murein3p3p) (periplasm)
   Two linked disacharide tripeptide murein units (uncrosslinked, middle of chain) → 2 N-Acetyl-D-glucosamine(anhydrous)N-Acetylmuramyl-tripeptide  (periplasm)
   Genes: AAGA51_RS11780 or mltA or AAGA51_RS02925 or AAGA51_RS04665 or mltF or mltC

Genes: AAGA51_RS09705, oppB, oppC, oppD, oppF, nagK, ampD, AAGA51_RS13825, nagZ, AAGA51_RS12120, dgcA, AAGA51_RS02885, AAGA51_RS12015, WP_081878696.1, AAGA51_RS20545, AAGA51_RS12765, bepA, shyA, sppA, AAGA51_RS13920, AAGA51_RS11780, mltA, AAGA51_RS02925, AAGA51_RS04665, mltF, mltC, mpl